A KEGG organism pathway
Organism: Thermoanaerobacter kivui (Prokaryotes > Bacteria > Clostridia > Thermoanaerobacter)
Projected from a reference pathway through KEGG orthologs, so not all of it need apply to this organism.

[Reaction sequence 1]
1. D-Fructose 6-phosphate => D-Glucosamine 6-phosphate. L-Glutamine + D-Fructose 6-phosphate <=> L-Glutamate + D-Glucosamine 6-phosphate (R00768, EC 2.6.1.16). Catalysed by glutamine---fructose-6-phosphate transaminase (isomerizing): glmS (TKV_c19200).
2. D-Glucosamine 6-phosphate <=> alpha-D-Glucosamine 1-phosphate. alpha-D-Glucosamine 1-phosphate <=> D-Glucosamine 6-phosphate (R02060, EC 5.4.2.10). Catalysed by phosphoglucosamine mutase: glmM (TKV_c19210).
3. alpha-D-Glucosamine 1-phosphate => N-Acetyl-alpha-D-glucosamine 1-phosphate. Acetyl-CoA + alpha-D-Glucosamine 1-phosphate <=> CoA + N-Acetyl-alpha-D-glucosamine 1-phosphate (R05332, EC 2.3.1.157). Catalysed by bifunctional UDP-N-acetylglucosamine pyrophosphorylase / glucosamine-1-phosphate N-acetyltransferase: glmU (TKV_c23050).
4. N-Acetyl-alpha-D-glucosamine 1-phosphate => UDP-N-acetyl-alpha-D-glucosamine. UTP + N-Acetyl-alpha-D-glucosamine 1-phosphate <=> Diphosphate + UDP-N-acetyl-alpha-D-glucosamine (R00416, EC 2.7.7.23). Catalysed by bifunctional UDP-N-acetylglucosamine pyrophosphorylase / glucosamine-1-phosphate N-acetyltransferase: glmU.
5. UDP-N-acetyl-alpha-D-glucosamine => UDP-N-acetyl-3-(1-carboxyvinyl)-D-glucosamine. Phosphoenolpyruvate + UDP-N-acetyl-alpha-D-glucosamine <=> UDP-N-acetyl-3-(1-carboxyvinyl)-D-glucosamine + Orthophosphate (R00660, EC 2.5.1.7). Catalysed by UDP-N-acetylglucosamine 1-carboxyvinyltransferase: murA1 (TKV_c01600), murA2 (TKV_c15410), murA3 (TKV_c23920).
6. UDP-N-acetyl-3-(1-carboxyvinyl)-D-glucosamine => UDP-N-acetylmuramate. UDP-N-acetylmuramate + NAD+ <=> UDP-N-acetyl-3-(1-carboxyvinyl)-D-glucosamine + NADH + H+ (R03191, EC 1.3.1.98). Catalysed by UDP-N-acetylmuramate dehydrogenase: murB (TKV_c17100). Alternatively: UDP-N-acetylmuramate + NADP+ <=> UDP-N-acetyl-3-(1-carboxyvinyl)-D-glucosamine + NADPH + H+ (R03192, EC 1.3.1.98). Catalysed by UDP-N-acetylmuramate dehydrogenase: murB.

[Reaction sequence 2]
1. alpha-D-Glucose => alpha-D-Glucose 6-phosphate. ATP + alpha-D-Glucose <=> ADP + alpha-D-Glucose 6-phosphate (R01786, EC 2.7.1.2). Catalysed by glucokinase: glcK2 (TKV_c17910), glcK1 (TKV_c00920).
2. alpha-D-Glucose 6-phosphate <=> D-Glucose 1-phosphate. D-Glucose 1-phosphate <=> alpha-D-Glucose 6-phosphate (R00959, EC 5.4.2.2). Catalysed by phosphomannomutase / phosphoglucomutase: algC (TKV_c07170).
3. D-Glucose 1-phosphate <=> UDP-glucose. UTP + D-Glucose 1-phosphate <=> Diphosphate + UDP-glucose (R00289, EC 2.7.7.9). Catalysed by UTP--glucose-1-phosphate uridylyltransferase: gtaB (TKV_c07180).

[Reaction sequence 3]
1. D-Fructose 6-phosphate <=> D-Mannose 6-phosphate. D-Mannose 6-phosphate <=> D-Fructose 6-phosphate (R00772, EC 5.3.1.8). Catalysed by mannose-6-phosphate isomerase: gmuF (TKV_c16180).
2. D-Mannose 6-phosphate <=> D-Mannose 1-phosphate (R01818, EC 5.4.2.8). Catalysed by phosphomannomutase / phosphoglucomutase: algC; mannose-1-phosphate guanylyltransferase / phosphomannomutase: mpg2 (TKV_c18360).
3. D-Mannose 1-phosphate <=> GDP-mannose. GTP + D-Mannose 1-phosphate <=> Diphosphate + GDP-mannose (R00885, EC 2.7.7.13). Catalysed by mannose-1-phosphate guanylyltransferase: mpg1 (TKV_c00700); mannose-1-phosphate guanylyltransferase / phosphomannomutase: mpg2.

[Further reactions]
alpha-D-Galactose 1-phosphate <=> UDP-alpha-D-galactose. UDP-glucose + alpha-D-Galactose 1-phosphate <=> D-Glucose 1-phosphate + UDP-alpha-D-galactose (R00955, EC 2.7.7.12). Catalysed by UDPglucose--hexose-1-phosphate uridylyltransferase: galT (TKV_c02240).
UDP-glucose <=> UDP-alpha-D-galactose (R00291, EC 5.1.3.2). Catalysed by UDP-glucose 4-epimerase: galE (TKV_c17770), TKV_c06760.
UDP-N-acetyl-alpha-D-glucosamine <=> UDP-N-acetyl-D-mannosamine (R00420, EC 5.1.3.14). Catalysed by UDP-N-acetylglucosamine 2-epimerase (non-hydrolysing): TKV_c01570.
N-Acetyl-D-glucosamine 6-phosphate => D-Glucosamine 6-phosphate. N-Acetyl-D-glucosamine 6-phosphate + H2O <=> D-Glucosamine 6-phosphate + Acetate (R02059, EC 3.5.1.25). Catalysed by N-acetylglucosamine-6-phosphate deacetylase: nagA (TKV_c01920).
N-Acetyl-D-glucosamine => N-Acetyl-D-glucosamine 6-phosphate. Protein N(pi)-phospho-L-histidine + N-Acetyl-D-glucosamine <=> Protein histidine + N-Acetyl-D-glucosamine 6-phosphate (R05199, EC 2.7.1.193). Catalysed by sugar PTS system EIIA component: crr (TKV_c04510).
N-Acetylmuramate => N-Acetylmuramic acid 6-phosphate. N-Acetylmuramate + Protein N(pi)-phospho-L-histidine <=> N-Acetylmuramic acid 6-phosphate + Protein histidine (R08559, EC 2.7.1.192). Catalysed by sugar PTS system EIIA component: crr.
alpha-D-Glucose 6-phosphate <=> beta-D-Fructose 6-phosphate (R02740, EC 5.3.1.9). Catalysed by glucose-6-phosphate isomerase: pgi (TKV_c16780).
alpha-D-Glucose 6-phosphate <=> D-Fructose 6-phosphate (R13199, EC 5.3.1.9). Catalysed by glucose-6-phosphate isomerase: pgi.
D-Glucose 1-phosphate <=> ADP-glucose. ATP + D-Glucose 1-phosphate <=> Diphosphate + ADP-glucose (R00948, EC 2.7.7.27). Catalysed by glucose-1-phosphate adenylyltransferase: glgC (TKV_c11040), glgD (TKV_c11050).
D-Glucose => alpha-D-Glucose 6-phosphate. Protein N(pi)-phospho-L-histidine + D-Glucose <=> Protein histidine + alpha-D-Glucose 6-phosphate (R02738, EC 2.7.1.199). Catalysed by sugar PTS system EIIA component: crr.

[Other genes on the map]
wbpA (TKV_c06630): UDP-N-acetyl-D-glucosamine 6-dehydrogenase WbpA [K13015; EC 1.1.1.136]
mviM (TKV_c06640): putative dehydrogenase MviM [K13020; EC 1.1.1.335]
TKV_c06650: UDP-3-O-(3-hydroxymyristoyl) glucosamine N-acyltransferase [K13018; EC 2.3.1.201]
TKV_c06740: polysaccharide biosynthesis protein [K13010; EC 2.6.1.102]

Name of this pathway: Amino sugar and nucleotide sugar metabolism - Thermoanaerobacter kivui
KEGG pathway tki00520
Class: Metabolism > Glycan biosynthesis and metabolism

[Modules complete in this genome]
UDP-Glc biosynthesis, Glc => UDP-Glc (M00549)
UDP-GlcNAc biosynthesis, prokaryotes, Fru-6P => UDP-GlcNAc (M00909)
UDP-MurNAc biosynthesis, Fru-6P => UDP-MurNAc (M00995)
GDP-Man biosynthesis, Fru-6P => GDP-Man (M01000)
